AGORA2 Vitreoscilla massiliensis CSUR P2036: Vitamin B2 metabolism
Organism: Vitreoscilla massiliensis CSUR P2036
12 reactions and 13 genes.

1. 3,4-Dihydroxy-2-butanone-4-phosphate synthase, EC 4.1.99.12
   D-ribulose 5-phosphate(2-) -> 3,4-dihydroxy-2-butanone 4-phosphate + Formate + H+  (cytosol)
   Genes: BN3003_RS15570 or BN3003_RS18665

2. riboflavin synthase, EC 2.5.1.9
   4-(1-D-Ribitylamino)-5-aminouracil + 3,4-dihydroxy-2-butanone 4-phosphate -> 6,7-Dimethyl-8-(1-D-ribityl)lumazine + 2 H2O + phosphate  (cytosol)
   Genes: BN3003_RS12655

3. riboflavin synthase, EC 2.5.1.9
   2 6,7-Dimethyl-8-(1-D-ribityl)lumazine -> 4-(1-D-Ribitylamino)-5-aminouracil + Riboflavin  (cytosol)
   Genes: BN3003_RS18670

4. Riboflavin Kinase, EC 2.7.1.26
   ATP + Riboflavin -> ADP + FMN + H+  (cytosol)
   Genes: BN3003_RS00565

5. FMN Adenylyltransferase, EC 2.7.7.2
   ATP + FMN + H+ -> FAD + Diphosphate  (cytosol)
   Genes: BN3003_RS00565

6. FMN reductase, EC 1.5.1.29
   FMN + H+ + NADPH -> Reduced FMN + NADP+  (cytosol)
   Genes: BN3003_RS09070

7. Ferroxidase, EC 1.16.3.1
   4 Fe2+ + 4 H+ + O2 -> 4 Fe3+ + 2 H2O  (cytosol)
   Genes: BN3003_RS09560 or BN3003_RS09565

8. GTP cyclohydrolase II, EC 3.5.4.25
   GTP + 3 H2O -> 2,5-Diamino-6-hydroxy-4-(5-phosphoribosylamino)-pyrimidine + Formate + 2 H+ + Diphosphate  (cytosol)
   Genes: BN3003_RS18665 or BN3003_RS14775

9. diaminohydroxyphosphoribosylaminopyrimidine deaminase, EC 3.5.4.26
   2,5-Diamino-6-hydroxy-4-(5-phosphoribosylamino)-pyrimidine + H2O + H+ -> 5-Amino-6-(5-phosphoribosylamino)uracil + Ammonium  (cytosol)
   Genes: BN3003_RS01105

10. 5-amino-6-(5-phosphoribosylamino)uracil reductase, EC 1.1.1.193
   5-Amino-6-(5-phosphoribosylamino)uracil + H+ + NADPH -> 5-Amino-6-(5-phosphoribitylamino)uracil + NADP+  (cytosol)
   Genes: BN3003_RS01105

11. GTP diphosphokinase, EC 2.7.6.5
   ATP + GTP -> AMP + Guanosine 3-diphosphate 5-triphosphate + H+  (cytosol)
   Genes: BN3003_RS10035 or BN3003_RS04075

12. 5-Nucleotidase (dTMP), EC 3.1.3.35, 3.1.3.5, 3.1.3.89
   H2O + NMN -> phosphate + N-Ribosylnicotinamide  (cytosol)
   Genes: BN3003_RS17240